GOLGA7: predicted functional interactions
Reactome functional interaction network. Organism: Homo sapiens.

GOLGA7 has a predicted functional interaction (classifier score) with COG3 (0.93).